Photosynthesis > photophosphorylation > photosystem II > assembly > assembly factor (PAM68)
Chenopodium quinoa, MapMan bin assignment (PLAZA 5.0)

Identifier: 1.1.1.3.14
Parent bin: Photosynthesis > photophosphorylation > photosystem II > assembly

Genes assigned to this bin (2):
- AUR62031429
- LOC110729478 (uncharacterized protein PAM68-like)
